Pathway: Base excision repair - Bradyrhizobium symbiodeficiens
KEGG pathway bsym03410
Organism: Bradyrhizobium symbiodeficiens (Prokaryotes > Bacteria > Alphaproteobacteria > Bradyrhizobium)
Projected from a reference pathway through KEGG orthologs, so not all of it need apply to this organism.
Class: Genetic Information Processing > Replication and repair

Base excision repair (BER) is the predominant DNA damage repair pathway for the processing of small base lesions, derived from oxidation and alkylation damages. BER is normally defined as DNA repair initiated by lesion-specific DNA glycosylases and completed by either of the two sub-pathways: short-patch BER where only one nucleotide is replaced and long-patch BER where 2-13 nucleotides are replaced. Each sub-pathway of BER relies on the formation of protein complexes that assemble at the site of the DNA lesion and facilitate repair in a coordinated fashion. This process of complex formation appears to provide an increase in specificity and efficiency to the BER pathway, thereby facilitating the maintenance of genome integrity by preventing the accumulation of highly toxic repair intermediates.

Genes
- nth (CIT39_31030): endonuclease III [K10773; EC 3.2.2.-, 4.2.99.18]
- mutY (CIT39_05755): A/G-specific adenine glycosylase [K03575; EC 3.2.2.31]
- CIT39_14190: DNA-3-methyladenine glycosylase [K03652; EC 3.2.2.21]
- mutM (CIT39_30670): bifunctional DNA-formamidopyrimidine glycosylase/DNA-(apurinic or apyrimidinic site) lyase [K10563; EC 3.2.2.23, 4.2.99.18]
- CIT39_01120: DNA-3-methyladenine glycosylase [K01247; EC 3.2.2.21]
- CIT39_06055: DNA-3-methyladenine glycosylase I [K01246; EC 3.2.2.20]
- CIT39_24140: mismatch-specific DNA-glycosylase [K03649; EC 3.2.2.28]
- CIT39_08730: UdgX family uracil-DNA binding protein [K21929; EC 3.2.2.27]
- CIT39_16955: uracil-DNA glycosylase [K21929; EC 3.2.2.27]
- CIT39_05885: uracil-DNA glycosylase [K21929; EC 3.2.2.27]
- CIT39_12185: exodeoxyribonuclease III [K01142; EC 3.1.11.2]
- xth (CIT39_15620): exodeoxyribonuclease III [K01142; EC 3.1.11.2]
- xth (CIT39_31400): exodeoxyribonuclease III [K01142; EC 3.1.11.2]
- recJ (CIT39_13625): single-stranded-DNA-specific exonuclease RecJ [K07462; EC 3.1.-.-]
- ligA (CIT39_23770): NAD-dependent DNA ligase LigA [K01972; EC 6.5.1.2]
